Thiamine metabolism in Acinetobacter calcoaceticus RUH2202
Subsystem of AGORA2 Acinetobacter calcoaceticus RUH2202, a genome-scale metabolic model of Acinetobacter calcoaceticus RUH2202, version 2.01. It holds 14 reactions and 17 genes.

1. 4-amino-5-hydroxymethyl-2-methylpyrimidine synthetase (AHMMPS)
   5-amino-1-(5-phospho-D-ribosyl)imidazole + H2O => 4-Amino-5-hydroxymethyl-2-methylpyrimidine + glycolaldehyde + 0.5 O2 + phosphate  (cytosol)
   Genes: HMPREF0012_RS13380

2. hydroxymethylpyrimidine kinase (ATP) (HMPK1), EC 2.7.1.49
   4-Amino-5-hydroxymethyl-2-methylpyrimidine + ATP => 4-Amino-2-methyl-5-phosphomethylpyrimidine + ADP + H+  (cytosol)
   Genes: HMPREF0012_RS10265

3. phosphomethylpyrimidine kinase (PMPK), EC 2.7.4.7
   4-Amino-2-methyl-5-phosphomethylpyrimidine + ATP => 2-Methyl-4-amino-5-hydroxymethylpyrimidine diphosphate + ADP  (cytosol)
   Genes: 575585.3.1777_18.peg

4. thiamine-phosphate diphosphorylase (TMPPP), EC 2.5.1.3
   2-Methyl-4-amino-5-hydroxymethylpyrimidine diphosphate + 4-Methyl-5-(2-phosphoethyl)-thiazole + H+ => Diphosphate + Thiamin monophosphate  (cytosol)
   Genes: HMPREF0012_RS01050

5. Thiamin Phosphatase (THMP), EC 3.1.3.1, 3.1.3.100, 3.1.3.2
   H2O + Thiamin monophosphate => phosphate + Thiamin  (cytosol)
   Genes: WP_003653373.1

6. thiamine-phosphate kinase (TMPK), EC 2.7.4.16
   ATP + Thiamin monophosphate => ADP + Thiamine diphosphate  (cytosol)
   Genes: HMPREF0012_RS12715

7. Thiamine-phosphate diphosphorylase (TMPPP_1)
   2-Methyl-4-amino-5-hydroxymethylpyrimidine diphosphate + 4-Methyl-5-[2-(phosphonooxy)ethyl]-1,3-thiazole-2-carboxylate + 2 H+ <=> CO2 + Diphosphate + Thiamin monophosphate  (cytosol)
   Genes: 575585.3.1994_5.peg

8. 4-amino-2-methyl-5-phosphomethylpyrimidine synthetase (AMPMS2)
   5-amino-1-(5-phospho-D-ribosyl)imidazole + H2O + NAD+ => 4-Amino-2-methyl-5-phosphomethylpyrimidine + 2 Formate + 3 H+ + NADH  (cytosol)

9. 4-amino-2-methyl-5-phosphomethylpyrimidine synthetase (AMPMS3)
   5-amino-1-(5-phospho-D-ribosyl)imidazole + S-Adenosyl-L-methionine => 4-Amino-2-methyl-5-phosphomethylpyrimidine + carbon monoxide + 5-Deoxyadenosine + Formate + 2 H+ + L-methionine  (cytosol)
   Genes: 575585.3.2537_16.peg

10. Glycine oxidase (GLYO), EC 1.4.3.19
   Glycine + O2 => Hydrogen peroxide + Iminoglycine  (cytosol)
   Genes: 575585.3.1710.peg

11. Thiazole synthase (DXYTST)
   1-deoxy-D-xylulose 5-phosphate + Iminoglycine + Thiocarboxy-[ThiS protein] <=> 2-[(2R,5Z)-2-Carboxy-4-methylthiazol-5(2H)-ylidene]ethyl phosphate + 2 H2O + H+ + [ThiS protein]  (cytosol)
   Genes: 575585.3.176.peg

12. Glycine oxidase (GLYO1), EC 1.4.3.19, 1.4.3.3
   Glycine + H2O + O2 => glyoxylate + Hydrogen peroxide + Ammonium  (cytosol)
   Genes: HMPREF0012_RS09900

13. hydroxyethylthiazole kinase (HETZK), EC 2.7.1.50
   4-Methyl-5-(2-hydroxyethyl)-thiazole + ATP => 4-Methyl-5-(2-phosphoethyl)-thiazole + ADP + H+  (cytosol)
   Genes: HMPREF0012_RS07285 or thiM

14. thiazole phosphate synthesis (THZPSN)
   ATP + L-cysteine + 1-deoxy-D-xylulose 5-phosphate + L-tyrosine => 4-Hydroxy-benzyl alcohol + 4-Methyl-5-(2-phosphoethyl)-thiazole + L-alanine + AMP + CO2 + H2O + H+ + Diphosphate  (cytosol)
   Genes: HMPREF0012_RS02050 and (WP_003651214.1 or HMPREF0012_RS03595) and HMPREF0012_RS02045 and unknown genes

Genes: HMPREF0012_RS13380, 575585.3.2537_16.peg, 575585.3.176.peg, 575585.3.1710.peg, HMPREF0012_RS09900, HMPREF0012_RS07285, thiM, HMPREF0012_RS10265, 575585.3.1777_18.peg, WP_003653373.1, HMPREF0012_RS02050, WP_003651214.1, HMPREF0012_RS03595, HMPREF0012_RS02045, HMPREF0012_RS12715, HMPREF0012_RS01050, 575585.3.1994_5.peg